NAD metabolism in Enterobacter cloacae GGT036
Subsystem of AGORA2 Enterobacter cloacae GGT036, a genome-scale metabolic model of Enterobacter cloacae GGT036, version 2.01. It holds 18 reactions and 15 genes.

reaction | equation | compartment | EC | gene rule | PMID
ASPO1: L-aspartate oxidase | L-aspartate + H2O + O2 → Hydrogen peroxide + Ammonium + Oxaloacetate | cytosol | 1.4.3.16 | Enterobacter_cloacae_GGT036__.RAST.CDS.3426 | -
ASPO5: L-aspartate oxidase | L-aspartate + Fumarate → H+ + Iminoaspartate + Succinate | cytosol | 1.4.3.16 | - | -
QULNS: quinolinate synthase | Dihydroxyacetone phosphate + Iminoaspartate → 2 H2O + phosphate + quinolinate(2-) | cytosol | 4.1.99.- | Enterobacter_cloacae_GGT036__.RAST.CDS.1303 | -
NNDPR: Nicotinate-Nucleotide Diphosphorylase (Carboxylating) | 2 H+ + 5-Phospho-alpha-D-ribose 1-diphosphate + quinolinate(2-) → CO2 + Nicotinate D-ribonucleotide + Diphosphate | cytosol | 2.4.2.19 | Enterobacter_cloacae_GGT036__.RAST.CDS.752 | -
NNATr: Nicotinate-Nucleotide Adenylyltransferase | ATP + H+ + Nicotinate D-ribonucleotide → Deamino-NAD+ + Diphosphate | cytosol | 2.7.7.1, 2.7.7.18 | Enterobacter_cloacae_GGT036__.RAST.CDS.1234 | -
NADS1: NAD synthase (nh3) | ATP + Deamino-NAD+ + Ammonium → AMP + H+ + NAD+ + Diphosphate | cytosol | 6.3.1.5, 6.3.5.1 | Enterobacter_cloacae_GGT036__.RAST.CDS.1780 | -
NNDMBRT: Nicotinate-nucleotide dimethylbenzimidazole phosphoribosyltransferase | 5,6-Dimethylbenzimidazole + Nicotinate D-ribonucleotide → N1-(5-Phospho-alpha-D-ribosyl)-5,6-dimethylbenzimidazole + H+ + Nicotinate | cytosol | 2.4.2.21 | - | -
NAPRT: NAPRTase | H+ + Nicotinate + 5-Phospho-alpha-D-ribose 1-diphosphate → Nicotinate D-ribonucleotide + Diphosphate | cytosol | 2.4.2.11 | Enterobacter_cloacae_GGT036__.RAST.CDS.1522 | -
NT5C: Nicotinate D-Ribonucleotide Phosphohydrolase | H2O + Nicotinate D-ribonucleotide → Nicotinate D-ribonucleoside + phosphate | cytosol | 3.1.3.-, 3.1.3.5 | Enterobacter_cloacae_GGT036__.RAST.CDS.1082 | -
NP1_r: nucleotide phosphatase | H+ + Nicotinate + alpha-D-Ribose 1-phosphate ⇌ Nicotinate D-ribonucleoside + phosphate | cytosol | 2.4.2.1 | Enterobacter_cloacae_GGT036__.RAST.CDS.646 or Enterobacter_cloacae_GGT036__.RAST.CDS.2074 | -
ASPO6: L-aspartate oxidase | L-aspartate + O2 → Hydrogen peroxide + H+ + Iminoaspartate | cytosol | 1.4.3.16 | Enterobacter_cloacae_GGT036__.RAST.CDS.3426 | -
NADK: NAD Kinase | ATP + NAD+ → ADP + H+ + NADP+ | cytosol | 2.7.1.23 | Enterobacter_cloacae_GGT036__.RAST.CDS.3463 | -
NADK2: NAD kinase (dTTP) | dTTP + NAD+ → dTDP + H+ + NADP+ | cytosol | 2.7.1.23 | Enterobacter_cloacae_GGT036__.RAST.CDS.3463 | -
NMNAT: nicotinamide-nucleotide adenylyltransferase | ATP + H+ + NMN → NAD+ + Diphosphate | cytosol | 2.7.7.1, 2.7.7.18 | Enterobacter_cloacae_GGT036__.RAST.CDS.651 | -
NMNPH: NMN phosphatase | ADP + H+ + NMN → ATP + N-Ribosylnicotinamide | cytosol | 3.1.3.2 | Enterobacter_cloacae_GGT036__.RAST.CDS.651 | -
PNP: Purine-Nucleoside Phosphorylase | phosphate + N-Ribosylnicotinamide ⇌ H+ + Nicotinamide + alpha-D-Ribose 1-phosphate | cytosol | 2.4.2.-, 2.4.2.1 | Enterobacter_cloacae_GGT036__.RAST.CDS.2074 or Enterobacter_cloacae_GGT036__.RAST.CDS.646 | -
NNAM: nicotinamidase | H2O + Nicotinamide → Nicotinate + Ammonium | cytosol | 3.5.1.19 | Enterobacter_cloacae_GGT036__.RAST.CDS.1755 | -
THD1: NAD(P) transhydrogenase (B-specific) | NAD+ + NADPH ⇌ NADH + NADP+ | cytosol | 1.6.1.1 | Enterobacter_cloacae_GGT036__.RAST.CDS.4424 or Enterobacter_cloacae_GGT036__.RAST.CDS.1942 or Enterobacter_cloacae_GGT036__.RAST.CDS.1943 | -

Genes: Enterobacter_cloacae_GGT036__.RAST.CDS.3426, Enterobacter_cloacae_GGT036__.RAST.CDS.3463, Enterobacter_cloacae_GGT036__.RAST.CDS.1780, Enterobacter_cloacae_GGT036__.RAST.CDS.1522, Enterobacter_cloacae_GGT036__.RAST.CDS.651, Enterobacter_cloacae_GGT036__.RAST.CDS.1755, Enterobacter_cloacae_GGT036__.RAST.CDS.1234, Enterobacter_cloacae_GGT036__.RAST.CDS.752, Enterobacter_cloacae_GGT036__.RAST.CDS.646, Enterobacter_cloacae_GGT036__.RAST.CDS.2074, Enterobacter_cloacae_GGT036__.RAST.CDS.1082, Enterobacter_cloacae_GGT036__.RAST.CDS.1303, Enterobacter_cloacae_GGT036__.RAST.CDS.4424, Enterobacter_cloacae_GGT036__.RAST.CDS.1942, Enterobacter_cloacae_GGT036__.RAST.CDS.1943